MapMan bin: Protein biosynthesis > mRNA quality control > NGD No-Go Decay > Ribosome-associated Quality Control (RQC) complex > component RQC1
Species: Saccharum spontaneum
Database: MapMan bin assignment (PLAZA 5.0)
Identifier: 17.3.3.2.2
Parent bin: Protein biosynthesis > mRNA quality control > NGD No-Go Decay > Ribosome-associated Quality Control (RQC) complex

Genes assigned to this bin (4):
Sspon.02G0010290-1A Sspon.02G0010290-2B Sspon.02G0010290-3C Sspon.02G0010290-4D
